Organism: Oryza punctata
Source: PlantRegMap (part 3 of 6)
Method: promoter scan with the factor's binding motif, no further support

Genes with the motif in their promoter, continued:
OPUNC05G25610, OPUNC05G05350, OPUNC04G16130, OPUNC05G09320, OPUNC01G09530, OPUNC05G19210, OPUNC11G02540, OPUNC05G08220, OPUNC03G35550, OPUNC04G13080, OPUNC05G03540, OPUNC01G10010, OPUNC04G15830, OPUNC01G04870, OPUNC05G13600, OPUNC12G03200, OPUNC03G06380, OPUNC06G08860, OPUNC04G11490, OPUNC01G00220, OPUNC06G22490, OPUNC04G21870, OPUNC05G17180, OPUNC09G17990, OPUNC09G17890,
OPUNC05G08030, OPUNC03G19370, OPUNC04G13340, OPUNC01G27590, OPUNC04G15340, OPUNC11G08750, OPUNC07G18110, OPUNC05G16350, OPUNC11G13410, OPUNC02G10930, OPUNC02G14730, OPUNC11G15640, OPUNC11G14940, OPUNC10G17840, OPUNC08G12400, OPUNC08G05920, OPUNC03G31770, OPUNC01G13260, OPUNC10G00950, OPUNC03G34370, OPUNC08G01440, OPUNC03G07550, EPlOPUG00000003116, OPUNC11G16770, OPUNC12G18550,
OPUNC07G25050, OPUNC07G11120, OPUNC01G20220, OPUNC06G21110, OPUNC12G06510, OPUNC05G07910, OPUNC01G30600, OPUNC02G11590, OPUNC09G18260, OPUNC11G01160, OPUNC04G27910, OPUNC01G07380, OPUNC06G14690, OPUNC07G22660, OPUNC04G11330, OPUNC03G14920, OPUNC05G22550, OPUNC02G05190, OPUNC04G16070, OPUNC03G16350, OPUNC11G01150, OPUNC09G09110, OPUNC02G09670, OPUNC10G06880, OPUNC04G00220,
OPUNC03G26320, OPUNC09G07080, OPUNC03G35100, OPUNC07G19890, OPUNC02G14310, OPUNC09G10540, OPUNC06G01690, OPUNC01G33480, OPUNC08G08430, EPlOPUG00000000558, OPUNC11G19290, OPUNC11G09540, OPUNC07G01220, EPlOPUG00000000067, OPUNC03G07710, OPUNC09G09750, OPUNC12G11930, OPUNC03G34090, OPUNC01G38840, OPUNC01G40080, OPUNC09G05570, OPUNC01G11020, OPUNC09G02860, OPUNC05G23760, OPUNC02G35090,
OPUNC05G21630, OPUNC04G09470, OPUNC05G02510, OPUNC12G13330, EPlOPUG00000003462, OPUNC07G14360, OPUNC03G01970, OPUNC05G11040, OPUNC10G09640, OPUNC01G11640, OPUNC08G10870, OPUNC10G09770, OPUNC02G15630, OPUNC04G11450, OPUNC02G03330, OPUNC09G07980, OPUNC11G08080, OPUNC01G29210, OPUNC02G14200, OPUNC03G21050, OPUNC08G03810, OPUNC12G13090, OPUNC08G09760, OPUNC03G24850, OPUNC04G07880,
OPUNC12G16970, OPUNC03G07110, OPUNC02G21660, OPUNC12G14150, OPUNC05G03520, OPUNC01G39310, OPUNC11G17810, OPUNC05G19720, OPUNC08G09820, OPUNC09G18670, OPUNC02G07040, OPUNC05G16660, OPUNC11G18340, OPUNC05G23620, OPUNC10G09490, OPUNC11G13550, OPUNC02G07020, OPUNC02G30180, OPUNC03G05080, OPUNC08G16830, OPUNC11G16020, OPUNC07G21260, OPUNC02G11740, OPUNC05G13730, OPUNC09G00820,
OPUNC12G15050, OPUNC11G11960, OPUNC08G07070, OPUNC05G07360, OPUNC01G24370, OPUNC01G40360, EPlOPUG00000002506, OPUNC04G20430, OPUNC02G08660, OPUNC05G15940, OPUNC02G16550, OPUNC12G06960, OPUNC03G25030, OPUNC04G14440, OPUNC09G16410, OPUNC06G06970, OPUNC01G41690, OPUNC09G03370, OPUNC03G00920, OPUNC05G09990, OPUNC10G01790, OPUNC06G17670, OPUNC11G13700, OPUNC07G16980, OPUNC12G08880,
OPUNC09G16320, OPUNC07G10930, OPUNC07G16840, OPUNC11G19820, OPUNC05G19980, OPUNC01G19610, OPUNC07G16300, OPUNC08G10750, OPUNC04G05040, OPUNC10G05300, OPUNC02G04180, OPUNC03G05640, OPUNC09G06240, OPUNC04G07010, OPUNC05G11630, OPUNC05G03950, OPUNC05G15730, OPUNC02G11160, OPUNC02G35480, OPUNC11G17940, OPUNC12G03180, OPUNC03G22390, OPUNC03G17210, OPUNC03G15000, OPUNC05G12330,
OPUNC05G16120, OPUNC06G02260, OPUNC01G40880, OPUNC07G22970, OPUNC10G12950, OPUNC08G01860, OPUNC12G11730, OPUNC01G27410, OPUNC07G23910, OPUNC01G10250, EPlOPUG00000000190, OPUNC01G29460, OPUNC02G03830, EPlOPUG00000003651, OPUNC07G14940, OPUNC03G07250, OPUNC06G13880, OPUNC10G12930, OPUNC07G04150, OPUNC06G12590, OPUNC07G19290, OPUNC05G20880, OPUNC09G17040, OPUNC05G03330, OPUNC12G16420,
OPUNC12G18640, OPUNC03G25400, OPUNC11G05290, OPUNC05G01530, OPUNC01G26030, OPUNC09G11050, OPUNC12G13400, OPUNC09G16420, OPUNC05G09210, OPUNC07G19300, OPUNC01G23390, OPUNC06G05120, OPUNC11G11320, OPUNC02G34280, OPUNC05G23100, EPlOPUG00000003449, OPUNC11G12720, OPUNC06G14190, OPUNC05G03510, OPUNC11G04860, OPUNC12G01870, OPUNC05G25430, OPUNC02G21570, OPUNC02G08340, OPUNC12G07990,
OPUNC05G22500, EPlOPUG00000000619, OPUNC03G07030, OPUNC08G05850, OPUNC10G06190, OPUNC05G11250, OPUNC10G12660, OPUNC04G20460, OPUNC07G04020, OPUNC05G03240, OPUNC05G19920, EPlOPUG00000003318, EPlOPUG00000000715, OPUNC05G00690, OPUNC08G03670, OPUNC04G25190, OPUNC01G27000, OPUNC03G26630, OPUNC02G02140, EPlOPUG00000003439, OPUNC05G00220, OPUNC03G06290, OPUNC11G00360, OPUNC01G13140, OPUNC03G16180,
OPUNC10G15970, OPUNC08G19830, OPUNC08G17840, OPUNC05G22890, OPUNC06G22690, OPUNC05G20440, OPUNC07G22920, OPUNC04G20720, OPUNC06G25540, OPUNC02G04450, OPUNC01G10100, OPUNC05G19430, OPUNC01G19850, OPUNC03G12390, OPUNC03G36870, OPUNC12G09560, OPUNC03G30770, OPUNC01G09570, OPUNC07G07530, OPUNC01G43080, OPUNC03G36780, OPUNC06G25600, OPUNC06G09580, OPUNC01G04360, OPUNC05G18990,
OPUNC01G32040, OPUNC06G07580, OPUNC02G13680, OPUNC03G31120, OPUNC01G09380, OPUNC03G16540, OPUNC07G05130, OPUNC02G31710, OPUNC04G16460, OPUNC05G05900, OPUNC02G23630, OPUNC04G26500, OPUNC12G10770, OPUNC05G22110, OPUNC06G16940, OPUNC10G05200, OPUNC05G14900, OPUNC08G08240, OPUNC02G17980, OPUNC01G44820, OPUNC08G00300, OPUNC12G01620, EPlOPUG00000003124, OPUNC03G35650, OPUNC09G00450,
OPUNC12G15620, OPUNC05G06240, OPUNC12G11550, OPUNC08G02710, OPUNC05G05980, OPUNC01G22640, OPUNC04G04860, OPUNC07G10240, OPUNC12G00100, OPUNC03G33390, OPUNC10G05220, OPUNC10G08920, OPUNC03G30410, OPUNC05G18300, OPUNC12G12390, OPUNC05G15470, OPUNC02G09000, OPUNC01G34750, OPUNC09G10350, OPUNC04G26330, OPUNC01G08010, OPUNC05G24310, OPUNC09G07690, OPUNC03G34330, OPUNC08G15600,
OPUNC11G02690, OPUNC06G04230, OPUNC07G18420, OPUNC10G11500, OPUNC05G06550, OPUNC08G07280, OPUNC04G09140, OPUNC01G40510, OPUNC11G18190, OPUNC04G14470, OPUNC09G12710, OPUNC01G24810, OPUNC12G04210, OPUNC08G21710, OPUNC12G16290, OPUNC05G14400, OPUNC11G11230, OPUNC03G21940, OPUNC01G07370, OPUNC02G17240, OPUNC09G18080, OPUNC12G01600, OPUNC09G00790, OPUNC01G42400, OPUNC04G00400,
OPUNC04G22610, OPUNC08G05440, OPUNC03G11930, OPUNC12G13890, OPUNC02G31210, OPUNC04G19220, OPUNC04G12430, OPUNC01G32070, OPUNC11G19550, OPUNC12G15900, OPUNC09G12540, OPUNC03G18680, OPUNC07G12930, OPUNC07G01050, OPUNC08G10580, OPUNC05G20450, OPUNC11G05520, OPUNC01G02990, OPUNC10G05710, OPUNC11G09310, OPUNC04G12460, OPUNC01G07690, OPUNC08G01960, OPUNC05G06100, OPUNC01G35590,
OPUNC03G02440, OPUNC03G31480, OPUNC06G14560, OPUNC03G06050, OPUNC06G07390, OPUNC01G40420, OPUNC09G14160, OPUNC05G03760, OPUNC02G15050, OPUNC05G23140, OPUNC12G15770, OPUNC03G16380, OPUNC03G04770, OPUNC09G07700, OPUNC03G22460, OPUNC01G11460, OPUNC03G15790, OPUNC06G11810, OPUNC02G33410, OPUNC01G05760, OPUNC04G00070, OPUNC04G07780, OPUNC08G18750, OPUNC06G05720, OPUNC05G14670,
OPUNC05G08410, OPUNC08G20820, OPUNC07G10050, OPUNC08G13950, OPUNC05G18250, OPUNC02G00240, OPUNC02G29610, OPUNC06G08920, OPUNC06G16530, EPlOPUG00000002539, OPUNC11G13480, OPUNC06G16740, OPUNC08G10630, OPUNC05G01930, OPUNC12G14320, OPUNC09G04790, OPUNC07G16540, OPUNC03G00790, OPUNC05G19350, OPUNC04G13760, OPUNC04G18210, OPUNC04G19940, OPUNC07G04050, OPUNC10G15650, OPUNC11G06100,
OPUNC02G18970, OPUNC11G14580, EPlOPUG00000001246, OPUNC05G19590, OPUNC01G10540, OPUNC12G05260, OPUNC06G10890, OPUNC11G13770, OPUNC05G25500, OPUNC06G21710, OPUNC05G16370, OPUNC02G24990, OPUNC07G24830, OPUNC08G07870, OPUNC04G02470, OPUNC05G08870, OPUNC10G07850, OPUNC05G10960, OPUNC08G04970, OPUNC02G26000, OPUNC05G03060, OPUNC08G08990, OPUNC11G18440, OPUNC11G00140, OPUNC01G42360,
OPUNC05G00110, OPUNC08G08520, OPUNC01G29920, OPUNC01G20500, OPUNC01G15090, OPUNC01G44730, OPUNC11G11670, OPUNC06G07280, OPUNC01G34630, OPUNC08G03880, OPUNC07G01780, OPUNC09G10620, OPUNC10G02960, OPUNC02G01150, OPUNC12G00420, OPUNC01G26620, OPUNC04G21930, OPUNC02G25350, OPUNC03G17590, OPUNC01G36190, OPUNC10G08320, OPUNC04G21190, OPUNC05G10840, OPUNC08G06410, OPUNC03G16390,
OPUNC12G08240, OPUNC09G01220, OPUNC07G00710, OPUNC02G02550, OPUNC02G03110, OPUNC03G18720, OPUNC05G18350, OPUNC05G02350, OPUNC01G04740, OPUNC09G11870, OPUNC10G17680, OPUNC06G09860, OPUNC03G38800, OPUNC11G12580, OPUNC02G15230, OPUNC06G01120, OPUNC12G16230, OPUNC08G10500, EPlOPUG00000001499, OPUNC02G19070, OPUNC04G17650, OPUNC08G07360, OPUNC04G26950, OPUNC04G12380, OPUNC01G28140,
OPUNC07G23210, OPUNC11G17010, OPUNC03G27100, OPUNC05G24020, OPUNC06G04330, OPUNC12G01490, OPUNC01G26520, OPUNC08G13640, OPUNC01G11100, OPUNC08G09660, OPUNC03G02720, OPUNC03G32390, OPUNC11G18240, OPUNC01G20940, OPUNC05G01830, OPUNC06G15630, OPUNC02G08920, OPUNC08G03220, OPUNC05G09020, OPUNC07G25740, OPUNC11G16200, OPUNC06G02350, OPUNC04G28550, OPUNC03G04550, OPUNC04G04380,
OPUNC01G06160, OPUNC01G32470, OPUNC04G09460, OPUNC01G08900, OPUNC02G06140, OPUNC07G17110, OPUNC09G08290, OPUNC08G09960, OPUNC02G21010, OPUNC03G22140, OPUNC07G14500, OPUNC06G13640, OPUNC10G15260, EPlOPUG00000000598, OPUNC10G05430, OPUNC09G12340, OPUNC05G14590, OPUNC03G28200, OPUNC02G16060, OPUNC02G02370, OPUNC03G03590, EPlOPUG00000004790, LSM8, OPUNC01G25050, OPUNC03G17170,
EPlOPUG00000004987, OPUNC11G10540, OPUNC03G08980, OPUNC02G13560, OPUNC07G21650, OPUNC01G11690, OPUNC07G02850, EPlOPUG00000003949, OPUNC03G00090, OPUNC01G14750, OPUNC06G22720, OPUNC05G19830, OPUNC03G29530, OPUNC09G06950, OPUNC08G05280, OPUNC06G04340, EPlOPUG00000003648, OPUNC03G20640, OPUNC05G00780, OPUNC03G01850, OPUNC02G29620, OPUNC05G23670, OPUNC02G17300, OPUNC07G05030, OPUNC03G02820,
OPUNC10G06630, OPUNC03G35940, OPUNC09G05870, OPUNC12G11000, OPUNC06G06870, OPUNC07G13410, OPUNC12G01370, OPUNC08G00370, OPUNC06G19870, OPUNC03G14900, OPUNC02G32990, OPUNC07G13500, OPUNC06G09710, OPUNC11G17620, OPUNC08G17000, OPUNC05G16020, OPUNC06G03240, OPUNC03G08420, OPUNC06G02940, OPUNC12G00630, OPUNC01G10050, OPUNC05G11260, OPUNC04G26380, OPUNC08G13100, OPUNC05G17010,
OPUNC02G02750, OPUNC03G31250, OPUNC07G08560, OPUNC01G35180, OPUNC01G04640, OPUNC10G06080, OPUNC04G18290, OPUNC10G00930, OPUNC02G07950, OPUNC05G19730, OPUNC02G16620, OPUNC07G03800, OPUNC01G11050, OPUNC07G23520, OPUNC01G44810, OPUNC01G25670, OPUNC12G06930, OPUNC01G36080, OPUNC06G04600, OPUNC06G18320, OPUNC06G07700, OPUNC06G12420, OPUNC06G03770, OPUNC02G00270, OPUNC02G18460,
OPUNC07G13700, OPUNC01G35880, OPUNC01G22930, OPUNC07G03450, OPUNC07G03440, OPUNC12G10290, OPUNC12G09780, OPUNC12G15690, OPUNC06G07790, OPUNC11G01280, OPUNC01G29090, OPUNC12G05430, OPUNC01G05540, OPUNC03G03130, OPUNC02G02670, OPUNC09G00460, OPUNC06G25930, OPUNC07G17370, OPUNC07G22880, OPUNC06G06790, OPUNC06G08890, OPUNC04G11480, OPUNC02G28330, OPUNC02G23760, OPUNC04G18130,
EPlOPUG00000001369, OPUNC05G02880, OPUNC10G08470, OPUNC09G12210, OPUNC06G11210, OPUNC09G07600, OPUNC05G02190, OPUNC02G28730, OPUNC04G23160, OPUNC10G13360, OPUNC05G11490, OPUNC06G09080, OPUNC01G30170, OPUNC10G17160, OPUNC10G08530, OPUNC06G21220, OPUNC02G16310, OPUNC02G17390, OPUNC05G20140, OPUNC08G13310, OPUNC01G34940, OPUNC03G18410, OPUNC01G23760, OPUNC04G23460, OPUNC03G37550,
OPUNC06G11040, OPUNC02G01040, OPUNC03G36420, OPUNC03G09010, OPUNC02G32700, OPUNC12G16110, OPUNC08G16370, OPUNC03G36440, OPUNC11G06650, OPUNC03G16640, OPUNC06G21860, OPUNC02G27400, OPUNC09G08210, OPUNC12G04140, OPUNC06G10240, OPUNC02G12080, OPUNC03G36680, OPUNC01G19030, OPUNC09G09430, OPUNC05G24370, OPUNC03G08810, OPUNC06G05510, OPUNC08G13050, OPUNC02G03170, OPUNC02G01690,
EPlOPUG00000000005, OPUNC03G12620, OPUNC01G07740, OPUNC03G33170, OPUNC04G15930, OPUNC11G14840, OPUNC08G03860, OPUNC03G30110, OPUNC07G24460, OPUNC03G09810, OPUNC08G11060, OPUNC06G07040, OPUNC03G20050, OPUNC10G14470, OPUNC12G11990, OPUNC03G19110, OPUNC11G08900, OPUNC03G31590, OPUNC10G00800, OPUNC11G02930, OPUNC07G12670, OPUNC04G00800, OPUNC02G32250, OPUNC07G23290, EPlOPUG00000000620,
OPUNC03G24840, OPUNC08G07620, OPUNC02G28770, EPlOPUG00000001216, OPUNC02G10120, OPUNC02G33690, OPUNC11G08830, OPUNC03G10260, OPUNC10G13720, OPUNC01G29430, OPUNC06G01110, OPUNC07G03460, OPUNC02G12610, OPUNC09G02870, OPUNC01G23210, OPUNC06G09530, OPUNC09G06910, OPUNC03G35340, OPUNC03G02930, OPUNC08G12860, OPUNC01G26630, OPUNC04G20340, OPUNC08G20070, EPlOPUG00000003877, OPUNC03G33590,
OPUNC01G33990, OPUNC06G19110, OPUNC02G11610, OPUNC06G14660, OPUNC01G15070, OPUNC11G08580, OPUNC01G19860, OPUNC04G07160, OPUNC07G11980, OPUNC02G04520, OPUNC04G09030, OPUNC06G21940, OPUNC01G36430, OPUNC01G37970, OPUNC03G27270, OPUNC12G15800, OPUNC12G09460, OPUNC05G10250, OPUNC03G08900, OPUNC04G00650, OPUNC01G34000, OPUNC12G06810, OPUNC01G43410, OPUNC10G06990, OPUNC07G22860,
OPUNC03G04900, OPUNC02G00750, OPUNC01G04680, OPUNC01G08730, OPUNC07G24980, OPUNC05G03190, OPUNC09G12910, OPUNC01G23470, OPUNC07G18840, OPUNC07G04210, OPUNC03G04560, OPUNC12G13320, OPUNC03G17450, OPUNC01G25440, OPUNC05G20460, OPUNC01G08030, EPlOPUG00000001607, OPUNC11G06360, OPUNC02G11790, OPUNC11G11080, OPUNC03G23190, OPUNC07G14410, OPUNC03G23540, OPUNC01G41450, OPUNC07G21290,
OPUNC08G18870, OPUNC08G00180, OPUNC08G11980, OPUNC03G19210, OPUNC12G15090, OPUNC04G09120, OPUNC08G21900, OPUNC03G12340, OPUNC06G16790, OPUNC01G25590, OPUNC01G35610, OPUNC01G38560, OPUNC12G10200, OPUNC05G00270, OPUNC11G15220, OPUNC07G18460, OPUNC01G37560, OPUNC03G29420, OPUNC03G26810, OPUNC06G13060, OPUNC07G24950, OPUNC04G23480, OPUNC01G25830, OPUNC11G03970, OPUNC06G21170,
OPUNC10G17440, OPUNC02G33100, OPUNC04G16170, OPUNC12G05540, OPUNC06G01030, OPUNC07G12880, EPlOPUG00000000335, OPUNC07G05630, OPUNC11G06570, OPUNC04G27600, OPUNC06G02370, OPUNC02G20630, OPUNC04G13320, OPUNC07G11620, OPUNC01G14980, OPUNC10G02810, OPUNC04G03000, OPUNC05G20940, OPUNC01G04550, OPUNC07G08570, OPUNC07G13240, OPUNC12G03060, EPlOPUG00000004091, OPUNC02G10540, OPUNC10G17950,
OPUNC11G00050, OPUNC05G09460, OPUNC10G10520, OPUNC02G15290, OPUNC08G07970, OPUNC05G18870, OPUNC05G17610, OPUNC02G34120, OPUNC01G34820, OPUNC05G12600, OPUNC01G27340, OPUNC12G18400, EPlOPUG00000004890, OPUNC04G26440, OPUNC08G14170, EPlOPUG00000004532, OPUNC06G04920, OPUNC01G35240, OPUNC05G22440, OPUNC08G00940, OPUNC07G08010, OPUNC02G25100, OPUNC06G21020, OPUNC01G00080, OPUNC02G11470,
EPlOPUG00000002540, OPUNC04G04830, EPlOPUG00000003777, OPUNC04G15180, OPUNC04G08340, OPUNC01G44280, OPUNC03G17940, OPUNC03G23700, OPUNC07G05020, OPUNC02G08240, OPUNC03G38340, OPUNC02G25660, OPUNC01G16590, OPUNC09G14300, OPUNC05G12050, OPUNC06G15580, OPUNC05G08320, OPUNC05G04050, OPUNC11G06130, OPUNC02G28380, OPUNC01G42700, OPUNC02G06560, OPUNC11G05220, OPUNC10G09870, OPUNC03G31080,
OPUNC03G16400, OPUNC05G23700, OPUNC05G07330, OPUNC07G04300, OPUNC05G08620, OPUNC02G08060, OPUNC03G23610, OPUNC11G14530, OPUNC04G22310, OPUNC07G21040, OPUNC02G20640, OPUNC03G37510, OPUNC07G03840, OPUNC01G23800, OPUNC05G23810, OPUNC04G11020, OPUNC03G32000, OPUNC03G06740, OPUNC06G07400, OPUNC04G15330, OPUNC05G23900, OPUNC06G23470, OPUNC09G01970, OPUNC07G16020, OPUNC01G36230,
OPUNC12G02830, EPlOPUG00000004138, OPUNC07G12870, OPUNC10G06520, OPUNC09G12080, OPUNC07G19630, OPUNC04G24980, OPUNC10G08000, OPUNC05G14980, OPUNC02G18880, OPUNC07G09170, OPUNC02G11100, EPlOPUG00000003185, OPUNC12G13140, OPUNC06G18160, OPUNC07G00940, OPUNC03G30880, OPUNC01G28350, OPUNC01G23370, OPUNC02G33160, OPUNC01G01200, OPUNC02G18850, OPUNC09G00590, OPUNC09G17210, OPUNC09G15620,
OPUNC04G18620, OPUNC06G03870, OPUNC05G15380, OPUNC02G04080, OPUNC02G29650, OPUNC10G05180, OPUNC07G06870, OPUNC05G08300, OPUNC10G12340, OPUNC07G25110, OPUNC08G18230, OPUNC10G10490, OPUNC01G28240, OPUNC05G14910, OPUNC07G20230, OPUNC03G06490, OPUNC03G19950, OPUNC11G09450, OPUNC10G01230, EPlOPUG00000004123, OPUNC03G31040, OPUNC12G16820, OPUNC04G03020, OPUNC01G15880, OPUNC07G08360,
OPUNC04G26840, OPUNC08G20810, OPUNC09G10470, OPUNC03G29890, OPUNC01G38060, OPUNC11G11580, OPUNC03G28970, OPUNC04G22930, OPUNC03G18120, OPUNC07G22680, EPlOPUG00000000889, OPUNC02G09830, OPUNC05G17110, OPUNC11G12380, OPUNC02G28990, OPUNC11G10380, OPUNC03G20680, OPUNC02G00360, OPUNC10G07210, OPUNC10G12800, OPUNC01G21290, OPUNC06G07370, OPUNC12G08400, OPUNC01G20340, OPUNC12G11900,
OPUNC04G18080, OPUNC11G01060, OPUNC01G43650, OPUNC07G01830, OPUNC04G03070, OPUNC02G01000, OPUNC06G23910, EPlOPUG00000003221, OPUNC12G11680, OPUNC04G14790, OPUNC01G12540, OPUNC09G12360, OPUNC04G26490, OPUNC02G06380, OPUNC09G12320, EPlOPUG00000001354, EPlOPUG00000003368, OPUNC01G10240, OPUNC04G04300, OPUNC10G12250, OPUNC03G07390, OPUNC04G05050, OP_Ba0021N11.22, OPUNC05G12400, OPUNC04G15090,
OPUNC08G00700, OPUNC01G29450, OPUNC01G12170, OPUNC01G30090, OPUNC09G12780, OPUNC07G21240, OPUNC08G19050, OPUNC12G04650, OPUNC12G08530, OPUNC04G02720, OPUNC07G13420, OPUNC04G00200, OPUNC01G04610, OPUNC06G04700, OPUNC07G12280, OPUNC10G10840, OPUNC04G19080, OPUNC03G37420, OPUNC02G26650, OPUNC07G07650, OPUNC09G07780, OPUNC10G07040, OPUNC05G06840, OPUNC12G14310, OPUNC01G39190,
EPlOPUG00000001517, OPUNC06G21410, OPUNC03G14780, OPUNC02G02210, OPUNC12G00150, OPUNC03G07610, OPUNC01G03140, OPUNC06G16180, OPUNC05G01990, OPUNC02G34840, OPUNC03G27280, EFTS, OPUNC12G01150, OPUNC09G00030, OPUNC01G22970, OPUNC09G13260, OPUNC03G12570, OPUNC07G19040, OPUNC07G00960, OPUNC02G26890, OPUNC01G08070, OPUNC05G14720, OPUNC10G17010, OPUNC01G08940, OPUNC07G01680,
OPUNC05G22030, OPUNC06G18270, OPUNC02G02120, OPUNC01G33980, OPUNC06G03150, OPUNC08G15160, OPUNC02G00530, OPUNC08G16290, OPUNC12G01670, OPUNC06G16420, OPUNC06G08030, OPUNC07G22490, OPUNC05G06730, OPUNC02G16150, OPUNC01G40250, OPUNC09G06220, OPUNC10G14320, OPUNC01G24880, OPUNC05G14270, OPUNC01G13880, OPUNC04G01710, OPUNC06G23660, OPUNC09G01250, OPUNC05G17570, OPUNC05G17830,
OPUNC12G06870, OPUNC01G44710, OPUNC03G36400, OPUNC04G10220, OPUNC03G22700, OPUNC03G16050, OPUNC04G25890, OPUNC01G37670, OPUNC05G09750, OPUNC01G17890, OPUNC03G26510, OPUNC03G05850, OPUNC05G03110, OPUNC05G00520, OPUNC03G38000, EPlOPUG00000001637, OPUNC02G04280, OPUNC03G01470, OPUNC07G23550, OPUNC09G00110, OPUNC02G18030, OPUNC02G03090, OPUNC03G22500, OPUNC09G07880, OPUNC07G01730,
OPUNC05G17550, EPlOPUG00000000204, OPUNC10G16620, OPUNC07G24670, OPUNC07G07070, OPUNC10G14180, OPUNC01G34700, OPUNC01G09600, OPUNC09G14710, OPUNC08G14640, OPUNC06G19270, OPUNC02G24530, EPlOPUG00000000931, OPUNC03G01240, OPUNC02G02980, OPUNC01G35930, OPUNC07G14180, OPUNC04G00820, OPUNC06G06600, OPUNC02G05470, OPUNC01G00470, OPUNC01G02530, OPUNC02G09420, OPUNC02G10830, OPUNC07G24190,
OPUNC09G02540, OPUNC01G10380, OPUNC02G31670, OPUNC06G24630, OPUNC03G28500, EPlOPUG00000002832, OPUNC03G18350, OPUNC06G06620, OPUNC11G03250, OPUNC07G21000, OPUNC01G11870, OPUNC06G11670, OPUNC10G03650, OPUNC02G31870, OPUNC02G04100, OPUNC11G18980, OPUNC09G11530, OPUNC01G15500, OPUNC10G12420, OPUNC01G09580, OPUNC03G06320, EPlOPUG00000000904, OPUNC04G15000, OPUNC08G15590, OPUNC01G10650,
OPUNC08G03040, OPUNC05G05310, OPUNC06G18450, OPUNC09G12580, OPUNC09G04220, OPUNC02G08770, OPUNC11G10530, OPUNC05G13250, OPUNC09G09460, OPUNC07G10970, OPUNC02G35380, OPUNC01G10190, OPUNC03G10010, OPUNC04G17710, OPUNC04G08990, OPUNC01G08720, OPUNC11G02780, OPUNC05G07240, OPUNC03G16560, OPUNC12G16310, OPUNC07G23530, OPUNC09G09050, OPUNC07G23740, OPUNC05G12200, OPUNC04G11240,
OPUNC10G11920, OPUNC02G12170, OPUNC02G06760, OPUNC06G01460, OPUNC08G13840, OPUNC06G23780, OPUNC04G05540, OPUNC03G28540, OPUNC08G21910, OPUNC10G09880, OPUNC09G02100, OPUNC06G24260, OPUNC08G21990, OPUNC07G18790, OPUNC08G09550, OPUNC08G01490, OPUNC12G14260, OPUNC05G17150, OPUNC12G07040, OPUNC12G15450, OPUNC06G24770, OPUNC07G00810, OPUNC12G11590, OPUNC08G15700, OPUNC03G19520,
OPUNC03G32440, OPUNC07G08320, OPUNC08G09270, OPUNC09G07140, OPUNC04G21470, OPUNC02G22550, OPUNC03G29440, OPUNC05G22040, OPUNC10G09190, OPUNC02G12630, OPUNC04G06970, OPUNC01G16460, OPUNC01G18850, OPUNC02G07660, OPUNC06G19100, OPUNC04G10250, OPUNC02G01380, OPUNC01G08620, OPUNC05G01300, OPUNC04G08540, OPUNC08G20670, OPUNC03G33610, OPUNC06G18010, EPlOPUG00000002706, OP_Ba0089L24.36,
OPUNC03G00530, OPUNC02G03340, OPUNC03G14380, OPUNC12G00320, OPUNC07G23170, OPUNC04G16930, OPUNC02G34270, OPUNC05G07400, OPUNC01G09400, OPUNC12G04810, OPUNC11G14100, OPUNC06G16480, OPUNC09G07100, OPUNC07G09800, EPlOPUG00000002601, OPUNC01G08750, OPUNC02G01300, OPUNC07G21020, OPUNC02G29260, OPUNC04G14770, OPUNC05G03980, OPUNC07G08700, OPUNC03G20530, OPUNC06G16860, OPUNC12G14640,
OPUNC10G16010, OPUNC11G14610, OPUNC01G31180, OPUNC06G14870, EPlOPUG00000004654, OPUNC04G10760, OPUNC08G06970, OPUNC02G30610, OPUNC08G06400, OPUNC02G24420, OPUNC12G02470, OPUNC04G28340, OPUNC04G11730, OPUNC05G13190, OPUNC04G02310, OPUNC04G08240, OPUNC06G08900, OPUNC11G06960, OPUNC07G13750, OPUNC07G22960, OPUNC12G02160, OPUNC09G08530, OPUNC09G05600, OPUNC06G16300, OPUNC02G10360,
EPlOPUG00000002459, OPUNC03G24030, OPUNC11G12600, OPUNC09G03930, OPUNC01G17470, OPUNC05G03810, EPlOPUG00000000053, OPUNC10G13710, OPUNC08G07860, OPUNC04G10340, OPUNC04G28280, OPUNC08G13320, OPUNC02G20480, OPUNC03G28600, OPUNC04G04910, OPUNC03G36100, OPUNC03G37260, OPUNC03G14080, OPUNC11G05990, OPUNC09G17690, OPUNC03G11550, OPUNC05G15430, OPUNC08G10670, OPUNC03G07570, OPUNC04G05780,
OPUNC09G15560, OPUNC11G05960, OPUNC12G09740, OPUNC04G14560, OPUNC04G03710, OPUNC04G11590, OPUNC05G16680, OPUNC04G06860, EPlOPUG00000000788, OPUNC03G19400, OPUNC01G21330, OPUNC04G27400, OPUNC03G04260, OPUNC12G11790, OPUNC10G02760, OPUNC10G12460, OPUNC02G35050, EPlOPUG00000004249, OPUNC05G12920, OPUNC06G16900, OPUNC08G06780, OPUNC07G18930, OPUNC02G33660, OPUNC08G08260, OPUNC07G13730,
OPUNC04G15480, OPUNC01G37650, OPUNC03G22680, OPUNC01G11190, OPUNC02G23660, OPUNC06G19760, OPUNC12G12540, OPUNC01G10490, OPUNC01G29390, OPUNC11G01710, OPUNC02G02780, OPUNC01G05430, OPUNC03G01000, OPUNC04G14330, OPUNC01G23000, OPUNC07G05010, OPUNC02G27710, OPUNC03G05970, OPUNC07G21730, OPUNC03G38460, OPUNC03G34200, OPUNC02G11620, OPUNC06G00320, OPUNC01G19270, OPUNC07G05150,
OPUNC03G06670, OPUNC01G19390, EPlOPUG00000002511, OPUNC10G17730, OPUNC07G23630, OPUNC02G17100, OPUNC03G11090, OPUNC02G20200, OPUNC03G04140, OPUNC08G11700, OPUNC06G03170, OPUNC07G21740, OPUNC03G36220, OPUNC12G14550, OPUNC04G25880, EPlOPUG00000005191, OPUNC05G05250, OPUNC10G12730, OPUNC04G18200, OPUNC02G30070, OPUNC04G16020, OPUNC10G13850, OPUNC05G09530, OPUNC09G03010, OPUNC09G03340,
OPUNC03G32330, OPUNC04G06320, OPUNC07G16030, OPUNC01G10160, OPUNC06G13100, OPUNC04G10710, OPUNC04G18410, OPUNC03G24520, OPUNC06G20780, OPUNC02G01840, OPUNC10G01360, OPUNC01G31680, OPUNC01G06000, OPUNC09G00020, OPUNC02G22010, OPUNC01G10300, OPUNC07G07300, OPUNC08G04000, OPUNC07G16700, OPUNC05G05720, OPUNC05G21390, OPUNC10G16710, OPUNC04G01980, OPUNC03G31930, OPUNC01G02410,
EPlOPUG00000001156, OPUNC12G02290, OPUNC04G08210, OPUNC09G17910, OPUNC11G01030, OPUNC04G25590, OPUNC11G15230, OPUNC11G15430, OPUNC04G20970, OPUNC10G07030, OPUNC11G15320, OPUNC06G10140, OPUNC03G15960, OPUNC02G00060, OPUNC03G33320, OPUNC02G17610, OPUNC10G07750, OPUNC01G05050, OPUNC10G13490, OPUNC01G33420, OPUNC05G14280, OPUNC07G06380, OPUNC08G18190, OPUNC06G11580, OPUNC06G19020,
OPUNC02G22880, OPUNC08G05090, OPUNC05G11050, OPUNC06G22050, OPUNC05G18740, OPUNC06G00190, OPUNC10G09920, OPUNC10G12380, OPUNC05G07110, OPUNC02G31890, OPUNC06G18820, OPUNC05G11990, OPUNC07G10330, EPlOPUG00000004183, OPUNC07G03600, OPUNC01G17990, OPUNC10G14100, OPUNC03G23500, OPUNC03G24040, OPUNC05G23720, EPlOPUG00000004761, OPUNC10G00290, OPUNC03G30660, OPUNC03G22900, COQ3,
OPUNC02G07310, OPUNC05G12790, OPUNC05G04700, OPUNC12G07750, OPUNC09G12460, OPUNC04G19630, EPlOPUG00000004505, OPUNC01G12920, OPUNC02G35470, OPUNC07G01850, OPUNC01G15340, OPUNC02G09850, OPUNC07G14540, OPUNC12G08430, OPUNC04G26010, OPUNC09G00580, OPUNC04G07970, OPUNC09G10600, OPUNC05G11500, OPUNC03G06630, OPUNC05G11020, OPUNC02G32550, OPUNC05G19410, OPUNC05G18410, OPUNC07G16420,
OPUNC02G26070, OPUNC03G25760, OPUNC02G19560, OPUNC06G06710, EPlOPUG00000001825, OPUNC01G43320, OPUNC01G33520, OPUNC08G19560, OPUNC05G02550, OPUNC07G08830, OPUNC02G27430, OPUNC07G24070, OPUNC02G19620, OPUNC08G08300, OPUNC02G21310, OPUNC02G05520, OPUNC05G03860, OPUNC11G11480, OPUNC12G03900, OPUNC11G05880, EPlOPUG00000003792, OPUNC01G05210, OPUNC06G25780, OPUNC02G20400, OPUNC08G12620,
OPUNC05G04990, OPUNC04G04470, OPUNC01G18770, OPUNC05G23790, OPUNC01G01860, OPUNC03G32870, OPUNC01G20850, OPUNC05G12410, OPUNC03G16020, OPUNC03G07000, OPUNC01G27310, OPUNC08G16510, OPUNC01G12210, OPUNC01G43990, OPUNC04G01560, OPUNC06G06470, OPUNC02G08250, EPlOPUG00000001361, OPUNC01G06850, OPUNC04G14740, OPUNC05G09760, OPUNC12G16280, OPUNC08G19600, OPUNC04G27280, OPUNC03G35500,
OPUNC01G44700, OPUNC06G09720, OPUNC04G13660, OPUNC04G09950, OPUNC11G09520, OPUNC01G33470, OPUNC12G06380, OPUNC06G09260, OPUNC01G40130, OPUNC10G07470, OPUNC06G04240, OPUNC07G00860, OPUNC03G06610, OPUNC09G18790, OPUNC11G01370, OPUNC10G18170, OPUNC04G26640, OPUNC07G07270, OPUNC08G13910, OPUNC05G23650, OPUNC08G07840, EPlOPUG00000004749, OPUNC04G23040, OPUNC01G06200, OPUNC01G41260,
OPUNC06G18080, OPUNC09G10130, EPlOPUG00000004246, OPUNC02G14210, OPUNC10G15140, OPUNC05G21500, OPUNC07G22810, OPUNC12G13210, OPUNC08G00290, OPUNC11G07890, OPUNC06G16590, OPUNC01G20450, OPUNC01G00090, OPUNC06G19060, OPUNC02G04980, OPUNC02G11570, OPUNC03G25870, OPUNC01G44240, OPUNC06G22740, EPlOPUG00000002073, OPUNC09G16480, OPUNC09G07040, OPUNC03G02250, OPUNC11G06370, OPUNC06G06490,
OPUNC08G20870, OPUNC10G14330, OPUNC10G13560, OPUNC11G14500, OPUNC05G01040, OPUNC03G28490, EPlOPUG00000005120, OPUNC01G14670, OPUNC03G01990, OPUNC12G14760, OPUNC07G17420, OPUNC08G07090, OPUNC03G09450, OPUNC10G08030, OPUNC03G25320, OPUNC03G33070, OPUNC08G08490, OPUNC03G00010, OPUNC01G13050, OPUNC11G19420, OPUNC01G26580, OPUNC10G15060, OPUNC06G20740, OPUNC08G20020, OPUNC05G13520,
OPUNC02G23600, OPUNC03G11130, OPUNC04G10660, OPUNC04G13600, EPlOPUG00000000913, OPUNC12G13950, OPUNC02G17410, OPUNC07G12600, OPUNC03G37770, OPUNC11G18910, OPUNC03G15610, OPUNC09G14120, OPUNC11G03720, OPUNC01G36740, OPUNC05G04850, OPUNC08G02270, OPUNC07G11580, OPUNC08G00920, OPUNC01G08650, OPUNC11G01260, OPUNC01G29650, OPUNC01G21080, OPUNC03G30980, OPUNC08G12330, OPUNC02G10020,
OPUNC02G02050, OPUNC01G27830, OPUNC03G37130, OPUNC08G05220, OPUNC02G01260, OPUNC07G23400, OPUNC09G07030, OPUNC04G20680, OPUNC02G31570, OPUNC01G01570, OPUNC08G19970, OPUNC02G08270, OPUNC02G17850, EPlOPUG00000001132, OPUNC10G17310, OPUNC12G08450, OPUNC07G00190, OPUNC10G09150, OPUNC11G20060, OPUNC06G25370, OPUNC07G20210, OPUNC01G32690, OPUNC12G07010, OPUNC06G19010, OPUNC05G11130,
OPUNC08G01020, OPUNC04G05020, OPUNC12G13120, OPUNC03G36820, OPUNC02G20710, OPUNC12G06290, OPUNC05G18420, OPUNC09G09570, EPlOPUG00000000543, OPUNC03G35370, OPUNC08G11050, OPUNC11G13010, OPUNC02G16480, OPUNC02G31520, OPUNC04G14010, OPUNC12G00510, EPlOPUG00000002993, OPUNC03G10940, OPUNC12G16200, OPUNC09G16310, OPUNC04G18740, OPUNC04G20920, OPUNC12G04580, OPUNC08G05290, OPUNC04G27810,
OPUNC02G02400, OPUNC02G10740, OPUNC04G08100, OPUNC04G07110, OPUNC08G18240, OPUNC09G11920, OPUNC10G08440, OPUNC02G30170, OPUNC06G08160, OPUNC08G19370, OPUNC04G02910, OPUNC06G05270, OPUNC11G17410, OPUNC05G12140, OPUNC11G15950, OPUNC10G09930, OPUNC10G10920, OPUNC02G34950, OPUNC01G35620, OPUNC09G14000, OPUNC08G12710, OPUNC03G16950, OPUNC03G21690, OPUNC01G44400, OPUNC09G07000,
OPUNC01G32940, OPUNC04G24670, OPUNC01G35980, OPUNC03G19980, OPUNC11G17690, OPUNC02G00560, OPUNC07G10430, OPUNC07G04000, OPUNC01G00350, OPUNC12G09150, OPUNC08G20330, OPUNC03G28840, OPUNC07G02480, OPUNC03G25130, OPUNC02G20850, OPUNC07G03420, OPUNC02G31470, EPlOPUG00000002505, OPUNC07G25570, OPUNC08G21590, OPUNC06G23690, OPUNC03G27840, OPUNC02G35210, OPUNC09G15010, OPUNC03G17020,
OPUNC01G43270, OPUNC03G24550, OPUNC08G16790, OPUNC04G26930, OPUNC07G13170, OPUNC05G20950, OPUNC03G34680, OPUNC06G04880, OPUNC03G03660, OPUNC01G14390, OPUNC10G10870, OPUNC01G11260, OPUNC06G11780, OPUNC06G19180, OPUNC11G11400, OPUNC08G17500, OPUNC05G09670, OPUNC01G41070, EPlOPUG00000000971, OPUNC05G21800, OPUNC02G26350, OPUNC01G21900, OPUNC01G08400, OPUNC11G04830, OPUNC04G00320,
OPUNC08G20000, OPUNC02G32450, OPUNC09G07160, OPUNC11G17610, OPUNC01G19090, EPlOPUG00000002398, OPUNC04G24790, OPUNC03G27480, OPUNC06G01080, OPUNC10G14910, OPUNC11G19640, OPUNC07G09870, OPUNC07G16610, OPUNC04G10890, OPUNC01G37710, OPUNC07G05560, OPUNC07G21960, OPUNC02G16340, OPUNC06G05210, OPUNC08G04620, OPUNC04G11280, OPUNC03G17100, OPUNC02G26120, OPUNC01G22750, OPUNC02G34090,
OPUNC10G17510, OPUNC09G18040, OPUNC04G24910, OPUNC04G10730, EPlOPUG00000003109, OPUNC10G16600, OPUNC07G12160, OPUNC07G20310, OPUNC03G20730, OPUNC05G09100, OPUNC07G03980, OPUNC05G02220, OPUNC02G00970, OPUNC08G03530, OPUNC08G18970, OPUNC01G11040, OPUNC07G21250, EPlOPUG00000003197, OPUNC11G06780, OPUNC01G19450, OPUNC02G01360, OPUNC04G13430, OPUNC05G20080, OPUNC11G02820, OPUNC08G20850,
OPUNC04G21990, OPUNC03G38380, OPUNC10G16720, OPUNC02G01790, OPUNC10G17690, OPUNC04G01410, OPUNC03G12200, OPUNC07G25680, OPUNC02G07160, OPUNC02G23850, OPUNC11G01120, OPUNC03G00570, OPUNC06G13120, OPUNC11G18470, OPUNC01G08970, OPUNC05G10890, OPUNC09G17410, OPUNC04G24440, OPUNC01G39480, EPlOPUG00000002022, OPUNC05G24920, OPUNC08G09380, OPUNC10G08260, OPUNC06G17940, OPUNC03G14050,
OPUNC02G13750, OPUNC10G15610, OPUNC09G18290, OPUNC05G09620, OPUNC07G22870, OPUNC09G01290, OPUNC11G11490, OPUNC03G15490, OPUNC02G33090, OPUNC12G08590, OPUNC06G23670, OPUNC01G43590, OPUNC07G08230, OPUNC03G03170, OPUNC04G05180, OPUNC03G31630, OPUNC02G10090, OPUNC08G17110, OPUNC03G12300, OPUNC04G05660, OPUNC02G05460, OPUNC01G19260, OPUNC09G02960, OPUNC03G35830, OPUNC02G18370,
OPUNC02G29670, OPUNC05G02830, OPUNC03G19500, OPUNC08G03360, OPUNC04G16700, OPUNC07G21840, EPlOPUG00000000655, OPUNC02G24800, OPUNC06G12710, OPUNC03G03520, OPUNC10G07100, OPUNC03G20660, OPUNC04G05950, OPUNC02G28040, OPUNC04G28400, OPUNC03G31340, OPUNC02G05140, OPUNC09G15390, OPUNC03G12220, OPUNC02G34750, EPlOPUG00000004793, OPUNC02G35660, OPUNC02G05090, OPUNC02G34240, OPUNC11G19780,
EPlOPUG00000003096, EPlOPUG00000000279, OPUNC09G06730, OPUNC03G29160, OPUNC08G15350, OPUNC03G13110, OPUNC01G39030, OPUNC03G15090, OPUNC02G22660, OPUNC08G13390, OPUNC06G22090, OPUNC01G24330, EPlOPUG00000002856, OPUNC02G11290, OPUNC03G19160, OPUNC04G06120, OPUNC02G00320, OPUNC04G24140, OPUNC08G01730, OPUNC07G19730, OPUNC01G26000, OPUNC02G09130, OPUNC08G07000, OPUNC01G01910, OPUNC09G15250,
OPUNC11G09890, OPUNC11G16400, OPUNC08G08200, OPUNC12G03790, OPUNC09G10150, OPUNC06G04070, OPUNC05G25560, OPUNC04G22470, OPUNC04G15120, OPUNC03G00100, OPUNC02G10680, OPUNC08G07730, OPUNC06G05280, OPUNC03G33880, OPUNC02G03990, OPUNC06G22000, OPUNC03G11630, OPUNC06G07480, OPUNC01G01470, OPUNC08G00840, OPUNC10G14730, OPUNC03G34460, OPUNC01G39430, EPlOPUG00000000205, OPUNC10G11370,
OPUNC01G21400, OPUNC01G22740, OPUNC12G09130, OPUNC01G04460, OPUNC02G19330, OPUNC09G17970, OPUNC01G33310, OPUNC09G10670, OPUNC10G17930, OPUNC01G01420, OPUNC01G44060, OPUNC02G07110, OPUNC04G22600, OPUNC09G17370, OPUNC04G00930, OPUNC03G21080, OPUNC03G10690, OPUNC10G07810, OPUNC03G15540, OPUNC11G01610, OPUNC02G25830, OPUNC01G14560, OPUNC02G28190, OPUNC09G06270, OPUNC03G01330

Regulon: OPUNC08G21890 targets
